MapMan bin: RNA processing > RNA modification > pseudouridylation > tRNA pseudouridine synthase (Pus10)
Species: Oropetium thomaeum
Database: MapMan bin assignment (PLAZA 5.0)
Identifier: 16.5.3.5
Parent bin: RNA processing > RNA modification > pseudouridylation

Genes assigned to this bin (1):
- Ot_Chr6_g01376
